Organism: Lonicera japonica
Source: MapMan bin assignment (PLAZA 5.0)

Genes assigned to this bin (6):
Lj1A109T39, Lj2A1107T72, Lj2A894T8, Lj2A895T21, Lj4A132T52, Lj4A44T43

MapMan bin: Solute transport > channels > MCU calcium uniporter complex > channel component MCU
Identifier: 24.3.15.1
Parent bin: Solute transport > channels > MCU calcium uniporter complex
